Organism: Ureibacillus thermosphaericus A1, genome GCF_002370195.2 (Bacilli); 3 of 4 orthologous groups of one pathway present.

- SerA, Phosphoglycerate dehydrogenase (COG0111; EC 1.1.1.95): UtA1_RS15265 (WP_096551961.1, 539 aa), UtA1_RS16225 (WP_096552218.1, 314 aa)
  (2R)-3-phosphoglycerate + NAD(+) = 3-phosphooxypyruvate + NADH + H(+)
- SerC, Phosphoserine aminotransferase (COG1932; EC 2.6.1.52): UtA1_RS11070 (WP_096552506.1, 365 aa)
  (1) O-phospho-L-serine + 2-oxoglutarate = 3-phosphooxypyruvate + L-glutamate. (2) 4-(phosphooxy)-L-threonine + 2-oxoglutarate = (R)-3-hydroxy-2-oxo-4-phosphooxybutanoate + L-glutamate
- GlyA, Glycine/serine hydroxymethyltransferase (COG0112; EC 2.1.2.1): UtA1_RS05720 (WP_016837245.1, 420 aa)
  (6R)-5,10-methylene-5,6,7,8-tetrahydrofolate + glycine + H2O = (6S)-5,6,7,8-tetrahydrofolate + L-serine
Not found in this genome: SerB (COG0560)

Pathway or system: Serine biosynthesis.
